Oxidative phosphorylation in Knoellia koreensis

Class: Energy metabolism. Proteins placed by automatic annotation (unreviewed entries).

Member: cytochrome-c oxidase (EC 7.1.1.9). Genes: ctaD (HJG52_13470, A0A849HIE8), ctaD (HJG52_04520, A0A849HKU6)
  4 Fe(II)-[cytochrome c] + O2 + 8 H(+)(in) = 4 Fe(III)-[cytochrome c] + 2 H2O + 4 H(+)(out) [RHEA:11436]
